Clade-specific metabolism > Brassicaceae > glucosinolate biosynthesis > methylthioalkylmalate isomerase heterodimer > small subunit
Pisum sativum, MapMan bin assignment (PLAZA 5.0)

Identifier: 30.1.1.3.2
Parent bin: Clade-specific metabolism > Brassicaceae > glucosinolate biosynthesis > methylthioalkylmalate isomerase heterodimer

Genes assigned to this bin (1):
- Psat7g255640
